Organism: Chondrus crispus
Source: MapMan bin assignment (Mercator4 X4, Ensembl Plants 39)

Dienoyl-CoA isomerase (1):
- CHC_T00009110001 (enoyl-CoA hydratase, mitochondrial precursor)

MapMan bin: Lipid metabolism > lipid degradation > fatty acid degradation > auxiliary degradation activities
Identifier: 5.7.3.5
Parent bin: Lipid metabolism > lipid degradation > fatty acid degradation
Child terms with annotated genes: Lipid metabolism > lipid degradation > fatty acid degradation > auxiliary degradation activities > dienoyl-CoA isomerase (1)
